# Cell wall organisation > cellulose > cellulose modification > class-B endo-1,4-beta-glucanase

Organism: Oropetium thomaeum
Source: MapMan bin assignment (PLAZA 5.0)

Genes assigned to this bin (2):
- Ot_Chr2_g16012
- Ot_Chr1_g04108

Identifier: 21.1.3.1
Parent bin: Cell wall organisation > cellulose > cellulose modification
